A KEGG organism pathway
Organism: Candidatus Nitrosotenuis cloacae (Prokaryotes > Archaea > Nitrososphaerota > Nitrosotenuis)
The steps and any description are KEGG's general ones. This genome's genes are matched to them by orthology.

Reactions
* beta-Alanine => D-4'-Phosphopantothenate. ATP + (R)-4-Phosphopantoate + beta-Alanine <=> AMP + Diphosphate + D-4'-Phosphopantothenate (R09379, EC 6.3.2.36). Catalysed by 4-phosphopantoate---beta-alanine ligase: SU86_005785.
* 5,6-Dihydrouracil <=> 3-Ureidopropionate. 5,6-Dihydrouracil + H2O <=> 3-Ureidopropionate (R02269, EC 3.5.2.2). Catalysed by dihydropyrimidinase: SU86_007760.

The pathway described above: beta-Alanine metabolism - Candidatus Nitrosotenuis cloacae
KEGG pathway tah00410
Class: Metabolism > Metabolism of other amino acids
